Regulon: Araha.54950s0002 targets
Species: Arabidopsis halleri
Database: PlantRegMap
Method: promoter motif matches that lie in conserved elements or pass the FunTFBS conservation filter

Targets with a functional binding site (FunTFBS) (4):
Araha.2280s0005, Araha.6396s0010, Araha.31737s0010, Araha.5675s0002

Targets with a motif in a conserved element (73):
Araha.0299s0005, Araha.0971s0006, Araha.0971s0007, Araha.10616s0008, Araha.11024s0007, Araha.11100s0002, Araha.11126s0017, Araha.1149s0002, Araha.11523s0004, Araha.12072s0004, Araha.12397s0020, Araha.12494s0005, Araha.12619s0006, Araha.13048s0005, Araha.13048s0014, Araha.1325s0003, Araha.13672s0008, Araha.13672s0009, Araha.14073s0002, Araha.1433s0012, Araha.14819s0009, Araha.15608s0006, Araha.16901s0006, Araha.17613s0003, Araha.18075s0003,
Araha.19071s0002, Araha.19350s0005, Araha.2125s0004, Araha.2190s0002, Araha.23046s0004, Araha.2470s0002, Araha.2490s0009, Araha.25108s0003, Araha.25299s0008, Araha.2561s0014, Araha.2584s0009, Araha.2878s0018, Araha.29531s0001, Araha.30656s0004, Araha.3105s0021, Araha.3147s0011, Araha.32612s0001, Araha.34476s0001, Araha.3495s0001, Araha.3806s0001, Araha.3864s0003, Araha.40425s0003, Araha.40425s0004, Araha.40718s0002, Araha.4538s0026,
Araha.4706s0029, Araha.4860s0013, Araha.4860s0020, Araha.4931s0004, Araha.4931s0005, Araha.5052s0007, Araha.5052s0008, Araha.5052s0009, Araha.6032s0002, Araha.6032s0004, Araha.7406s0006, Araha.7612s0020, Araha.7683s0006, Araha.8092s0028, Araha.8306s0017, Araha.8420s0003, Araha.8604s0002, Araha.8678s0005, Araha.9027s0002, Araha.9118s0011, Araha.9118s0012, Araha.9375s0003, Araha.9375s0004
